# Sobic.003G442100 targets

Organism: Sorghum bicolor
Source: PlantRegMap
Method: promoter scan with the factor's binding motif, no further support

Genes with the motif in their promoter (193):
Sobic.005G171700 Sobic.001G043700 Sobic.007G003300 Sobic.007G110366 Sobic.002G418800 Sobic.001G041100 Sobic.008G110300 Sobic.003G357300 Sobic.008G038700 Sobic.001G329200 Sobic.002G181700 Sobic.010G041700 Sobic.001G505100 Sobic.008G078200 Sobic.007G003250 Sobic.009G123600 Sobic.005G161100 Sobic.003G014832 Sobic.004G221300 Sobic.010G082201 Sobic.002G261450 Sobic.001G107550 Sobic.002G128200 Sobic.005G191101 Sobic.004G349600
Sobic.001G406000 Sobic.003G292800 Sobic.008G107800 Sobic.002G431366 Sobic.003G151600 Sobic.002G078900 Sobic.002G295400 Sobic.008G108800 Sobic.001G192750 Sobic.004G023900 Sobic.003G230000 Sobic.008G088830 Sobic.004G073232 Sobic.002G197600 Sobic.003G093800 Sobic.003G173950 Sobic.007G081200 Sobic.005G207550 Sobic.009G081700 Sobic.001G335600 Sobic.003G321700 Sobic.006G020600 Sobic.002G076400 Sobic.003G064100 Sobic.010G098866
Sobic.006G204400 Sobic.001G480900 Sobic.003G063300 Sobic.007G182801 Sobic.008G075350 Sobic.001G082800 Sobic.002G427201 Sobic.005G182100 Sobic.002G280800 Sobic.002G357300 Sobic.008G087866 Sobic.001G209300 Sobic.010G010400 Sobic.010G118550 Sobic.009G037000 Sobic.004G091000 Sobic.010G110050 Sobic.005G045300 Sobic.001G471400 Sobic.010G053500 Sobic.008G187800 Sobic.007G004600 Sobic.010G241800 Sobic.002G018000 Sobic.001G132800
Sobic.009G142300 Sobic.010G043900 Sobic.005G143900 Sobic.004G333100 Sobic.004G081100 Sobic.001G201700 Sobic.003G239500 Sobic.001G119900 Sobic.003G313500 Sobic.003G432200 Sobic.006G068350 Sobic.002G017300 Sobic.009G247900 Sobic.005G020000 Sobic.008G155400 Sobic.008G044500 Sobic.007G147700 Sobic.002G205900 Sobic.009G019800 Sobic.003G016900 Sobic.009G008300 Sobic.005G026900 Sobic.001G310000 Sobic.010G168400 Sobic.005G129950
Sobic.002G256000 Sobic.009G008000 Sobic.001G228900 Sobic.003G297000 Sobic.001G377700 Sobic.001G040000 Sobic.004G284800 Sobic.010G196300 Sobic.008G031700 Sobic.001G326600 Sobic.002G013500 Sobic.004G185200 Sobic.005G060000 Sobic.004G116900 Sobic.006G266900 Sobic.004G211100 Sobic.005G182200 Sobic.002G423100 Sobic.009G016666 Sobic.010G102000 Sobic.001G499300 Sobic.002G175000 Sobic.001G228000 Sobic.002G081700 Sobic.001G042400
Sobic.004G346750 Sobic.003G110932 Sobic.001G036050 Sobic.K040800 Sobic.009G178200 Sobic.001G266300 Sobic.004G156600 Sobic.004G235200 Sobic.001G425750 Sobic.005G049100 Sobic.009G253500 Sobic.010G078700 Sobic.001G452000 Sobic.001G519700 Sobic.010G063801 Sobic.004G035100 Sobic.007G183100 Sobic.008G180400 Sobic.010G239500 Sobic.009G031100 Sobic.005G045700 Sobic.006G068700 Sobic.001G256200 Sobic.009G202900 Sobic.009G053101
Sobic.010G137600 Sobic.010G243800 Sobic.005G206300 Sobic.K001650 Sobic.001G035900 Sobic.009G071500 Sobic.001G159032 Sobic.001G432900 Sobic.004G319050 Sobic.003G164300 Sobic.003G357232 Sobic.002G382300 Sobic.002G105350 Sobic.001G246800 Sobic.008G089750 Sobic.001G091600 Sobic.003G133000 Sobic.007G222800 Sobic.005G201501 Sobic.002G391900 Sobic.010G137800 Sobic.005G170500 Sobic.002G383050 Sobic.006G054000 Sobic.002G079300
Sobic.001G004100 Sobic.010G123800 Sobic.005G111550 Sobic.003G138000 Sobic.010G044400 Sobic.010G264200 Sobic.007G012400 Sobic.006G007450 Sobic.007G085700 Sobic.003G191700 Sobic.005G151350 Sobic.006G099501 Sobic.009G199001 Sobic.001G289200 Sobic.002G318900 Sobic.007G005800 Sobic.003G263001 Sobic.001G325500
